Glycolysis in Aliiroseovarius crassostreae S044

Genome GCF_025137635.1 (Alphaproteobacteria); 10 of 18 orthologous groups present.

- Pgi, Glucose-6-phosphate isomerase (COG0166; EC 5.3.1.9): K3J57_RS07405 (WP_259794767.1, 540 aa)
- RbsK, 6-phosphofructokinase, ribokinase family (COG0524; EC 2.7.1.11): K3J57_RS02970 (WP_259797026.1, 331 aa), K3J57_RS06425 (WP_259794506.1, 295 aa), K3J57_RS10725 (WP_259787055.1, 324 aa), K3J57_RS13780 (WP_259796353.1, 293 aa)
- Fba, Fructose bisphosphate aldolase, class II (COG0191; EC 4.1.2.13): K3J57_RS10735 (WP_259791673.1, 276 aa)
- Fba1, Fructose bisphosphate aldolase, class I (COG3588; EC 4.1.2.13): K3J57_RS05240 (WP_259794316.1, 297 aa)
- TpiA, Triosephosphate isomerase (COG0149; EC 5.3.1.1): K3J57_RS04745 (WP_259797314.1, 248 aa)
- GapA, Glyceraldehyde-3-phosphate dehydrogenase (COG0057; EC 1.2.1.12): K3J57_RS09155 (WP_173486597.1, 332 aa), K3J57_RS09165 (WP_259790899.1, 333 aa), K3J57_RS15705 (WP_259797861.1, 332 aa), K3J57_RS15860 (WP_259797882.1, 335 aa)
- Pgk, 3-phosphoglycerate kinase (COG0126; EC 2.7.2.3): K3J57_RS05250 (WP_259794318.1, 396 aa)
- GpmI, Phosphoglycerate mutase, BPG-independent (COG0696; EC 5.4.2.12): K3J57_RS12630 (WP_259796167.1, 507 aa)
- Eno, Enolase (COG0148; EC 4.2.1.11): K3J57_RS04565 (WP_173487350.1, 424 aa)
- PykF, Pyruvate kinase (COG0469; EC 2.7.1.40): K3J57_RS12080 (WP_259792056.1, 482 aa)
Not found in this genome: Glk (COG0837), Hxk (COG5026), OxdD (COG2140), PfkA (COG0205), Pfk2 (COG4809), FbaB (COG1830), GpmA (COG0588), ApgM (COG3635)
